EMBL GEMs Allokutzneria albata DSM 44149: Membrane Lipid Metabolism
Organism: Allokutzneria albata DSM 44149
51 reactions and 32 genes.
The model file names no subsystems; reactions are grouped by the subsystem or pathway that their identifiers have in BiGG, VMH, KEGG or MetaCyc, so a group may be only a fragment of its pathway.

reaction | equation | compartment | EC | gene rule | PMID
Acyl-CoA dehydrogenase (butanoyl-CoA) | Butanoyl-CoA + FAD <-> Crotonoyl-CoA + FADH2 | cytosol | 1.3.99.3 | WP_030427558.1 or WP_030427691.1 or WP_030428495.1 or WP_030429965.1 or WP_030431624.1 or WP_030431625.1 | -
3-hydroxyacyl-CoA dehydratase (3-hydroxybutanoyl-CoA) | (S)-3-Hydroxybutanoyl-CoA <-> Crotonoyl-CoA + H2O | cytosol | 4.2.1.55 | WP_030427344.1 or WP_030427964.1 or WP_030429035.1 or WP_030430999.1 or WP_030431069.1 or WP_052407887.1 | -
Acyl-CoA dehydrogenase (hexanoyl-CoA) | FAD + Hexanoyl-CoA (n-C6:0CoA) <-> FADH2 + Trans-Hex-2-enoyl-CoA | cytosol | 1.3.99.3 | WP_030427558.1 or WP_030427691.1 or WP_030428495.1 or WP_030429965.1 or WP_030431624.1 or WP_030431625.1 | -
3-hydroxyacyl-CoA dehydratase (3-hydroxyhexanoyl-CoA) | (S)-3-Hydroxyhexanoyl-CoA <-> H2O + Trans-Hex-2-enoyl-CoA | cytosol | 4.2.1.74 | WP_030427344.1 or WP_030427964.1 or WP_030429035.1 or WP_030430999.1 or WP_030431069.1 or WP_052407887.1 | -
Acyl-CoA dehydrogenase (octanoyl-CoA) | FAD + Octanoyl-CoA (n-C8:0CoA) <-> FADH2 + Trans-Oct-2-enoyl-CoA | cytosol | 1.3.99.3 | WP_030427558.1 or WP_030428495.1 or WP_030429965.1 or WP_030431624.1 or WP_030431625.1 | -
3-hydroxyacyl-CoA dehydratase (3-hydroxyoctanoyl-CoA) | (S)-3-Hydroxyoctanoyl-CoA <-> H2O + Trans-Oct-2-enoyl-CoA | cytosol | 4.2.1.74 | WP_030427344.1 or WP_030427964.1 or WP_030429035.1 or WP_030430999.1 or WP_030431069.1 or WP_052407887.1 | -
Acyl-CoA dehydrogenase (dodecanoyl-CoA) | Dodecanoyl-CoA (n-C12:0CoA) + FAD -> Trans-Dodec-2-enoyl-CoA + FADH2 | cytosol | 1.3.99.3 | WP_030427558.1 or WP_030428495.1 or WP_030429965.1 or WP_030431624.1 or WP_030431625.1 | -
3-hydroxyacyl-CoA dehydratase (3-hydroxydodecanoyl-CoA) | (S)-3-Hydroxydodecanoyl-CoA <-> Trans-Dodec-2-enoyl-CoA + H2O | cytosol | 4.2.1.74 | WP_030427344.1 or WP_030427964.1 or WP_030429035.1 or WP_030430999.1 or WP_030431069.1 or WP_052407887.1 | -
Acyl-CoA dehydrogenase (tetradecanoyl-CoA) | FAD + Tetradecanoyl-CoA (n-C14:0CoA) <-> FADH2 + Trans-Tetradec-2-enoyl-CoA | cytosol | 1.3.99.3 | WP_030427558.1 or WP_030428495.1 or WP_030429965.1 or WP_030431624.1 or WP_030431625.1 | -
3-cis-2-trans-enoyl-CoA isomerase | Tetradecenoyl-CoA (n-C14:1CoA) <-> Trans-Tetradec-2-enoyl-CoA | cytosol | 5.3.3.8 | WP_030427344.1 or WP_030427964.1 or WP_030429035.1 or WP_030431069.1 or WP_052407887.1 | -
3-hydroxyacyl-CoA dehydratase (3-hydroxytetradecanoyl-CoA) | (S)-3-Hydroxytetradecanoyl-CoA <-> H2O + Trans-Tetradec-2-enoyl-CoA | cytosol | 4.2.1.74 | WP_030427344.1 or WP_030427964.1 or WP_030429035.1 or WP_030430999.1 or WP_030431069.1 or WP_052407887.1 | -
Acyl-CoA dehydrogenase (octadecanoyl-CoA) | FAD + Stearoyl-CoA (n-C18:0CoA) <-> FADH2 + Trans-Octadec-2-enoyl-CoA | cytosol | - | WP_030427558.1 or WP_030428495.1 or WP_030429965.1 or WP_030431624.1 or WP_030431625.1 | -
3-cis-2-trans-enoyl-CoA isomerase | Octadecenoyl-CoA (n-C18:1CoA) <-> Trans-Octadec-2-enoyl-CoA | cytosol | 5.3.3.8 | WP_030427344.1 or WP_030427964.1 or WP_030429035.1 or WP_030431069.1 or WP_052407887.1 | -
3-hydroxyacyl-CoA dehydratase (3-hydroxyoctadecanoyl-CoA) | (S)-3-Hydroxyoctadecanoyl-CoA <-> H2O + Trans-Octadec-2-enoyl-CoA | cytosol | 4.2.1.134 | WP_030427344.1 or WP_030427964.1 or WP_030429035.1 or WP_030430999.1 or WP_030431069.1 or WP_052407887.1 | -
3-cis-2-trans-enoyl-CoA isomerase | Hexadecenoyl-CoA (n-C16:1CoA) <-> Trans-Hexadec-2-enoyl-CoA | cytosol | 5.3.3.8 | WP_030427344.1 or WP_030427964.1 or WP_030429035.1 or WP_030431069.1 or WP_052407887.1 | -
Acyl-CoA dehydrogenase (hexadecanoyl-CoA) | FAD + Palmitoyl-CoA (n-C16:0CoA) <-> FADH2 + Trans-Hexadec-2-enoyl-CoA | cytosol | 1.3.99.3 | WP_030427558.1 or WP_030428495.1 or WP_030429965.1 or WP_030431624.1 or WP_030431625.1 | -
3-hydroxyacyl-CoA dehydratase (3-hydroxyhexadecanoyl-CoA) | (S)-3-Hydroxyhexadecanoyl-CoA <-> H2O + Trans-Hexadec-2-enoyl-CoA | cytosol | 4.2.1.74 | WP_030427344.1 or WP_030427964.1 or WP_030429035.1 or WP_030430999.1 or WP_030431069.1 or WP_052407887.1 | -
Acetyl-CoA C-acetyltransferase | 2 Acetyl-CoA <-> Acetoacetyl-CoA + CoA | cytosol | 2.3.1.9 | WP_030427575.1 or WP_030428493.1 or WP_030429001.1 or WP_030429463.1 or WP_030429938.1 or WP_030431000.1 | -
3-hydroxyacyl-CoA dehydrogenase (acetoacetyl-CoA) | Acetoacetyl-CoA + H+ + NADH <-> (S)-3-Hydroxybutanoyl-CoA + NAD+ | cytosol | 1.1.1.35 | WP_030429464.1 or WP_030430999.1 or WP_030432262.1 | -
3-hydroxyacyl-CoA dehydrogenase (acetoacetyl-CoA) | (S)-3-Hydroxybutanoyl-CoA + NAD+ -> Acetoacetyl-CoA + H+ + NADH | cytosol | 1.1.1.35 | WP_030427932.1 or WP_030430999.1 | -
3-ketoacyl-CoA thiolase | Acetoacetyl-CoA + CoA -> 2 Acetyl-CoA | cytosol | 2.3.1.9 | WP_030427575.1 or WP_030429938.1 or WP_030431000.1 | -
Acetyl-CoA C-acyltransferase (butanoyl-CoA) (r) | Acetyl-CoA + Butanoyl-CoA <-> 3-Oxohexanoyl-CoA + CoA | cytosol | 2.3.1.9 | WP_030427575.1 or WP_030428493.1 or WP_030429938.1 or WP_030431000.1 | -
3-hydroxyacyl-CoA dehydrogenase (3-oxohexanoyl-CoA) | 3-Oxohexanoyl-CoA + H+ + NADH <-> (S)-3-Hydroxyhexanoyl-CoA + NAD+ | cytosol | 1.1.1.35 | WP_030429464.1 or WP_030430999.1 or WP_030432262.1 | -
3-hydroxyacyl-CoA dehydrogenase (3-oxohexanoyl-CoA) | (S)-3-Hydroxyhexanoyl-CoA + NAD+ -> 3-Oxohexanoyl-CoA + H+ + NADH | cytosol | 1.1.1.35 | WP_030427932.1 or WP_030430999.1 | -
Acetyl-CoA C-acyltransferase (hexanoyl-CoA) (r) | Acetyl-CoA + Hexanoyl-CoA (n-C6:0CoA) <-> 3-Oxooctanoyl-CoA + CoA | cytosol | 2.3.1.9 | WP_030427575.1 or WP_030428493.1 or WP_030429938.1 or WP_030431000.1 | -
3-hydroxyacyl-CoA dehydrogenase (3-oxooctanoyl-CoA) | 3-Oxooctanoyl-CoA + H+ + NADH <-> (S)-3-Hydroxyoctanoyl-CoA + NAD+ | cytosol | 1.1.1.35 | WP_030429464.1 or WP_030430999.1 or WP_030432262.1 | -
3-hydroxyacyl-CoA dehydrogenase (3-oxooctanoyl-CoA) | (S)-3-Hydroxyoctanoyl-CoA + NAD+ -> 3-Oxooctanoyl-CoA + H+ + NADH | cytosol | 1.1.1.35 | WP_030427932.1 or WP_030430999.1 | -
Acetyl-CoA C-acyltransferase (octanoyl-CoA) (r) | Acetyl-CoA + Octanoyl-CoA (n-C8:0CoA) <-> 3-Oxodecanoyl-CoA + CoA | cytosol | 2.3.1.9 | WP_030427575.1 or WP_030428493.1 or WP_030429938.1 or WP_030431000.1 | -
3-hydroxyacyl-CoA dehydrogenase (3-oxodecanoyl-CoA) | 3-Oxodecanoyl-CoA + H+ + NADH <-> (S)-3-Hydroxydecanoyl-CoA + NAD+ | cytosol | 1.1.1.35 | WP_030429464.1 or WP_030430999.1 or WP_030432262.1 | -
3-hydroxyacyl-CoA dehydratase (3-hydroxydecanoyl-CoA) | (S)-3-Hydroxydecanoyl-CoA <-> Trans-Dec-2-enoyl-CoA + H2O | cytosol | 4.2.1.74 | WP_030427344.1 or WP_030427964.1 or WP_030429035.1 or WP_030430999.1 or WP_030431069.1 or WP_052407887.1 | -
Acyl-CoA dehydrogenase (decanoyl-CoA) | Decanoyl-CoA (n-C10:0CoA) + FAD <-> Trans-Dec-2-enoyl-CoA + FADH2 | cytosol | 1.3.99.3 | WP_030427558.1 or WP_030428495.1 or WP_030429965.1 or WP_030431624.1 or WP_030431625.1 | -
3-hydroxyacyl-CoA dehydrogenase (3-oxodecanoyl-CoA) | (S)-3-Hydroxydecanoyl-CoA + NAD+ -> 3-Oxodecanoyl-CoA + H+ + NADH | cytosol | 1.1.1.35 | WP_030427932.1 or WP_030430999.1 | -
Acetyl-CoA C-acyltransferase (dodecanoyl-CoA) (r) | Acetyl-CoA + Dodecanoyl-CoA (n-C12:0CoA) <-> 3-Oxotetradecanoyl-CoA + CoA | cytosol | 2.3.1.9 | WP_030427575.1 or WP_030428493.1 or WP_030429938.1 or WP_030431000.1 | -
3-hydroxyacyl-CoA dehydrogenase (3-oxotetradecanoyl-CoA) | 3-Oxotetradecanoyl-CoA + H+ + NADH <-> (S)-3-Hydroxytetradecanoyl-CoA + NAD+ | cytosol | 1.1.1.35 | WP_030429464.1 or WP_030430999.1 or WP_030432262.1 | -
3-hydroxyacyl-CoA dehydrogenase (3-oxotetradecanoyl-CoA) | (S)-3-Hydroxytetradecanoyl-CoA + NAD+ -> 3-Oxotetradecanoyl-CoA + H+ + NADH | cytosol | 1.1.1.35 | WP_030427932.1 or WP_030430999.1 | -
Acetyl-CoA C-acyltransferase (tetradecanoyl-CoA) (r) | Acetyl-CoA + Tetradecanoyl-CoA (n-C14:0CoA) <-> 3-Oxohexadecanoyl-CoA + CoA | cytosol | 2.3.1.9 | WP_030427575.1 or WP_030428493.1 or WP_030429938.1 or WP_030431000.1 | -
3-hydroxyacyl-CoA dehydrogenase (3-oxohexadecanoyl-CoA) | 3-Oxohexadecanoyl-CoA + H+ + NADH <-> (S)-3-Hydroxyhexadecanoyl-CoA + NAD+ | cytosol | 1.1.1.35 | WP_030429464.1 or WP_030430999.1 or WP_030432262.1 | -
3-hydroxyacyl-CoA dehydrogenase (3-oxohexadecanoyl-CoA) | (S)-3-Hydroxyhexadecanoyl-CoA + NAD+ -> 3-Oxohexadecanoyl-CoA + H+ + NADH | cytosol | 1.1.1.35 | WP_030427932.1 or WP_030430999.1 | -
Acetyl-CoA acyltransferase (hexadecanoyl-CoA), (r) | 3-Oxooctadecanoyl-CoA + CoA <-> Acetyl-CoA + Palmitoyl-CoA (n-C16:0CoA) | cytosol | - | WP_030427575.1 or WP_030428493.1 or WP_030429938.1 or WP_030431000.1 | -
Acetyl-CoA carboxylase | Acetyl-CoA + ATP + Bicarbonate -> ADP + H+ + Malonyl-CoA + Phosphate | cytosol | 6.4.1.2 | WP_030426875.1 and WP_030431696.1 | -
Malonyl-CoA-ACP transacylase | Acyl carrier protein + Malonyl-CoA <-> CoA + Malonyl-[acyl-carrier protein] | cytosol | 2.3.1.86 | WP_030431127.1 | -
Beta-ketoacyl-ACP synthase | Acetyl-ACP + H+ + Malonyl-[acyl-carrier protein] -> Acyl carrier protein + Acetoacetyl-ACP + CO2 | cytosol | 2.3.1.86 | WP_030432099.1 or WP_030432846.1 or WP_030433686.1 or WP_043812442.1 or WP_081900772.1 or (WP_030433686.1 and WP_081900772.1) | -
Acetyl-CoA ACP transacylase | Acyl carrier protein + Acetyl-CoA <-> Acetyl-ACP + CoA | cytosol | 2.3.1.86 | WP_030432099.1 or WP_030432846.1 or WP_030433686.1 or WP_081900772.1 | -
Beta-ketoacyl-ACP synthase (2) | Acetyl-CoA + H+ + Malonyl-[acyl-carrier protein] -> Acetoacetyl-ACP + CO2 + CoA | cytosol | 2.3.1.180 | WP_030432099.1 or WP_030432846.1 or WP_030433686.1 or WP_081900772.1 or (WP_030433686.1 and WP_081900772.1) | -
3-hydroxy-myristoyl-ACP synthesis | Dodecanoyl-ACP (n-C12:0ACP) + 2 H+ + Malonyl-[acyl-carrier protein] + NADPH -> (R)-3-Hydroxytetradecanoyl-[acyl-carrier protein] + Acyl carrier protein + CO2 + NADP+ | cytosol | - | (WP_030428454.1 and WP_081900772.1) or (WP_030428454.1 and WP_030433686.1 and WP_081900772.1) or (WP_030429136.1 and WP_030433686.1 and WP_081900772.1) or (WP_030432033.1 and WP_030433686.1 and WP_081900772.1) | -
Malonyl-ACP decarboxylase | H+ + Malonyl-[acyl-carrier protein] -> Acetyl-ACP + CO2 | cytosol | 4.1.1.87 | WP_030432099.1 or WP_030432846.1 or WP_030433686.1 or WP_081900772.1 | -
Acetyl-CoA C-acyltransferase (decanoyl-CoA) (r) | 3-Oxododecanoyl-CoA + CoA -> Acetyl-CoA + Decanoyl-CoA (n-C10:0CoA) | cytosol | 2.3.1.9 | WP_030427575.1 or WP_030428493.1 or WP_030429938.1 or WP_030431000.1 | -
3-hydroxyacyl-CoA dehydrogenase (3-oxododecanoyl-CoA) | 3-Oxododecanoyl-CoA + H+ + NADH <-> (S)-3-Hydroxydodecanoyl-CoA + NAD+ | cytosol | 1.1.1.35 | WP_030429464.1 or WP_030430999.1 or WP_030432262.1 | -
3-hydroxyacyl-CoA dehydrogenase (3-oxododecanoyl-CoA) | (S)-3-Hydroxydodecanoyl-CoA + NAD+ -> 3-Oxododecanoyl-CoA + H+ + NADH | cytosol | 1.1.1.35 | WP_030427932.1 or WP_030430999.1 | -
3-hydroxyacyl-CoA dehydrogenase (3-oxooctadecanoyl-CoA), peroxisomal | 3-Oxooctadecanoyl-CoA + H+ + NADH <-> (S)-3-Hydroxyoctadecanoyl-CoA + NAD+ | cytosol | 1.1.1.35 | WP_030429464.1 or WP_030430999.1 or WP_030432262.1 | -
3-hydroxyacyl-CoA dehydrogenase (3-oxooctadecanoyl-CoA) | (S)-3-Hydroxyoctadecanoyl-CoA + NAD+ -> 3-Oxooctadecanoyl-CoA + H+ + NADH | cytosol | 1.1.1.35 | WP_030430999.1 | -